Organism: Poecile atricapillus. Proteins placed by automatic annotation (unreviewed entries).

Other members. Genes: Uba3 (POEATR_R05322, A0A7K7QHJ1), Nae1 (POEATR_R06248, A0A7K7R8P0)

Pathway: protein neddylation (protein modification) in Poecile atricapillus.
